Organism: Natronococcus pandeyae. Proteins placed by automatic annotation (unreviewed entries).

Member: tRNA-guanine(15) transglycosylase (EC 2.4.2.48). Genes: tgtA (CV102_00895, A0A8J8Q695)
  guanosine(15) in tRNA + 7-cyano-7-carbaguanine = 7-cyano-7-carbaguanosine(15) in tRNA + guanine [RHEA:43164]
Other members. Genes: CV102_00860 (A0A8J8TTQ8)

Pathway: archaeosine-tRNA biosynthesis (trna modification) in Natronococcus pandeyae.
